Organism: Vreelandella maris. Proteins placed by automatic annotation (unreviewed entries).

Member: glycerol-3-phosphate dehydrogenase [NAD(P)(+)] (EC 1.1.1.94); glycerol-3-phosphate dehydrogenase (NAD(+)) (EC 1.1.1.8). Genes: gpsA (HUO07_07565, A0A7Y6RBR7)
  sn-glycerol 3-phosphate + NAD(+) = dihydroxyacetone phosphate + NADH + H(+) [RHEA:11092]
  sn-glycerol 3-phosphate + NADP(+) = dihydroxyacetone phosphate + NADPH + H(+) [RHEA:11096]

Pathway: glycerophospholipid metabolism (membrane lipid metabolism) in Vreelandella maris.
